Ether lipid biosynthesis in Lingula anatina

Class: Glycerolipid metabolism. Proteins placed by automatic annotation (unreviewed entries).

Member: alkylglycerone-phosphate synthase (EC 2.5.1.26). Genes: LOC106176332 (A0A1S3JUX1), LOC106176333 (A0A1S3JVL0)
  a long chain fatty alcohol + a 1-acylglycerone 3-phosphate = a 1-O-alkylglycerone 3-phosphate + a long-chain fatty acid + H(+) [RHEA:36171]
